Organism: Klebsiella terrigena. Proteins placed by automatic annotation (unreviewed entries).

Sub-pathway: putrescine from agmatine
Step 1 of 1: agmatinase (EC 3.5.3.11). Genes: speB (NCTC9997_01115, A0A7Z8Z6F4)
  agmatine + H2O = urea + putrescine [RHEA:13929]

Pathway: putrescine biosynthesis via agmatine pathway (amine and polyamine biosynthesis) in Klebsiella terrigena.
